# LOC105043993 targets

Organism: Elaeis guineensis
Source: PlantRegMap
Method: promoter scan with the factor's binding motif, no further support

Genes with the motif in their promoter (994):
LOC105031951 LOC105031983 LOC105032055 LOC105032056 LOC105032057 LOC105032087 LOC105032143 LOC105032149 LOC105032156 LOC105032157 LOC105032187 LOC105032196 LOC105032222 LOC105032224 LOC105032230 LOC105032280 LOC105032296 LOC105032312 LOC105032329 LOC105032334 LOC105032358 LOC105032383 LOC105032408 LOC105032445 LOC105032464
LOC105032540 LOC105032543 LOC105032561 LOC105032594 LOC105032611 LOC105032694 LOC105032696 LOC105032698 LOC105032712 LOC105032736 LOC105032756 LOC105032869 LOC105032870 LOC105032874 LOC105032909 LOC105032938 LOC105032966 LOC105032978 LOC105033031 LOC105033053 LOC105033076 LOC105033134 LOC105033162 LOC105033163 LOC105033184
LOC105033241 LOC105033313 LOC105033322 LOC105033360 LOC105033382 LOC105033394 LOC105033446 LOC105033487 LOC105033496 LOC105033528 LOC105033617 LOC105033618 LOC105033657 LOC105033662 LOC105033698 LOC105033758 LOC105033764 LOC105033785 LOC105033807 LOC105033827 LOC105033873 LOC105033934 LOC105033955 LOC105033982 LOC105034001
LOC105034083 LOC105034090 LOC105034118 LOC105034135 LOC105034143 LOC105034157 LOC105034218 LOC105034225 LOC105034236 LOC105034260 LOC105034309 LOC105034316 LOC105034323 LOC105034336 LOC105034418 LOC105034425 LOC105034436 LOC105034452 LOC105034512 LOC105034533 LOC105034542 LOC105034546 LOC105034564 LOC105034568 LOC105034602
LOC105034722 LOC105034731 LOC105034739 LOC105034786 LOC105034806 LOC105034825 LOC105034837 LOC105034838 LOC105034869 LOC105034911 LOC105034929 LOC105034968 LOC105034985 LOC105034994 LOC105035007 LOC105035086 LOC105035131 LOC105035148 LOC105035167 LOC105035253 LOC105035256 LOC105035270 LOC105035327 LOC105035329 LOC105035350
LOC105035377 LOC105035383 LOC105035436 LOC105035509 LOC105035533 LOC105035581 LOC105035598 LOC105035686 LOC105035760 LOC105035761 LOC105035763 LOC105035771 LOC105035887 LOC105035892 LOC105035950 LOC105036008 LOC105036012 LOC105036014 LOC105036045 LOC105036141 LOC105036201 LOC105036215 LOC105036246 LOC105036296 LOC105036334
LOC105036341 LOC105036348 LOC105036455 LOC105036483 LOC105036514 LOC105036542 LOC105036600 LOC105036850 LOC105036925 LOC105036971 LOC105036973 LOC105036975 LOC105037058 LOC105037106 LOC105037107 LOC105037234 LOC105037308 LOC105037314 LOC105037373 LOC105037383 LOC105037421 LOC105037446 LOC105037449 LOC105037472 LOC105037490
LOC105037554 LOC105037756 LOC105037791 LOC105037836 LOC105037839 LOC105037884 LOC105037970 LOC105037977 LOC105038031 LOC105038042 LOC105038053 LOC105038055 LOC105038149 LOC105038252 LOC105038256 LOC105038272 LOC105038341 LOC105038342 LOC105038350 LOC105038358 LOC105038472 LOC105038483 LOC105038502 LOC105038525 LOC105038651
LOC105038735 LOC105038808 LOC105038833 LOC105038861 LOC105038889 LOC105038905 LOC105038915 LOC105038930 LOC105038993 LOC105038999 LOC105039001 LOC105039024 LOC105039058 LOC105039091 LOC105039150 LOC105039225 LOC105039230 LOC105039236 LOC105039270 LOC105039285 LOC105039314 LOC105039411 LOC105039452 LOC105039611 LOC105039634
LOC105039660 LOC105039672 LOC105039685 LOC105039702 LOC105039704 LOC105039713 LOC105039753 LOC105039783 LOC105039785 LOC105039790 LOC105039800 LOC105039831 LOC105039838 LOC105039842 LOC105039846 LOC105039858 LOC105039862 LOC105039888 LOC105040020 LOC105040031 LOC105040096 LOC105040100 LOC105040128 LOC105040130 LOC105040150
LOC105040168 LOC105040177 LOC105040192 LOC105040200 LOC105040209 LOC105040326 LOC105040346 LOC105040462 LOC105040466 LOC105040467 LOC105040484 LOC105040512 LOC105040522 LOC105040536 LOC105040566 LOC105040714 LOC105040741 LOC105040756 LOC105040762 LOC105040800 LOC105040801 LOC105040825 LOC105040830 LOC105040842 LOC105040889
LOC105040927 LOC105041055 LOC105041092 LOC105041099 LOC105041107 LOC105041112 LOC105041121 LOC105041129 LOC105041178 LOC105041191 LOC105041239 LOC105041256 LOC105041276 LOC105041284 LOC105041368 LOC105041383 LOC105041385 LOC105041392 LOC105041393 LOC105041406 LOC105041419 LOC105041426 LOC105041457 LOC105041487 LOC105041540
LOC105041543 LOC105041551 LOC105041575 LOC105041592 LOC105041617 LOC105041623 LOC105041637 LOC105041659 LOC105041664 LOC105041695 LOC105041706 LOC105041713 LOC105041720 LOC105041734 LOC105041788 LOC105041837 LOC105041842 LOC105041897 LOC105041924 LOC105041926 LOC105041933 LOC105041937 LOC105041942 LOC105041994 LOC105042052
LOC105042080 LOC105042133 LOC105042135 LOC105042170 LOC105042174 LOC105042185 LOC105042225 LOC105042270 LOC105042280 LOC105042315 LOC105042325 LOC105042348 LOC105042364 LOC105042374 LOC105042381 LOC105042382 LOC105042395 LOC105042398 LOC105042403 LOC105042415 LOC105042453 LOC105042463 LOC105042490 LOC105042520 LOC105042532
LOC105042542 LOC105042543 LOC105042562 LOC105042575 LOC105042623 LOC105042640 LOC105042658 LOC105042670 LOC105042756 LOC105042767 LOC105042795 LOC105042860 LOC105042884 LOC105043058 LOC105043076 LOC105043082 LOC105043084 LOC105043103 LOC105043200 LOC105043233 LOC105043336 LOC105043347 LOC105043358 LOC105043418 LOC105043536
LOC105043572 LOC105043589 LOC105043601 LOC105043621 LOC105043624 LOC105043635 LOC105043657 LOC105043734 LOC105043790 LOC105043848 LOC105043888 LOC105043914 LOC105043933 LOC105043947 LOC105043950 LOC105043961 LOC105044017 LOC105044123 LOC105044125 LOC105044129 LOC105044140 LOC105044150 LOC105044177 LOC105044224 LOC105044244
LOC105044252 LOC105044259 LOC105044286 LOC105044287 LOC105044298 LOC105044309 LOC105044332 LOC105044420 LOC105044430 LOC105044431 LOC105044454 LOC105044534 LOC105044536 LOC105044585 LOC105044609 LOC105044613 LOC105044640 LOC105044641 LOC105044674 LOC105044695 LOC105044697 LOC105044718 LOC105044762 LOC105044804 LOC105044819
LOC105044845 LOC105044847 LOC105044861 LOC105044910 LOC105044971 LOC105044996 LOC105045008 LOC105045014 LOC105045039 LOC105045078 LOC105045100 LOC105045101 LOC105045110 LOC105045252 LOC105045296 LOC105045358 LOC105045401 LOC105045402 LOC105045403 LOC105045420 LOC105045433 LOC105045502 LOC105045512 LOC105045524 LOC105045526
LOC105045531 LOC105045630 LOC105045646 LOC105045681 LOC105045800 LOC105045812 LOC105045814 LOC105045827 LOC105045835 LOC105045839 LOC105045892 LOC105045907 LOC105045919 LOC105045977 LOC105045988 LOC105046045 LOC105046103 LOC105046104 LOC105046116 LOC105046117 LOC105046146 LOC105046163 LOC105046170 LOC105046175 LOC105046225
LOC105046352 LOC105046418 LOC105046454 LOC105046499 LOC105046500 LOC105046530 LOC105046561 LOC105046568 LOC105046592 LOC105046594 LOC105046599 LOC105046623 LOC105046624 LOC105046689 LOC105046711 LOC105046722 LOC105046740 LOC105046742 LOC105046845 LOC105046847 LOC105046862 LOC105046864 LOC105046867 LOC105046917 LOC105046973
LOC105047035 LOC105047105 LOC105047219 LOC105047256 LOC105047257 LOC105047306 LOC105047333 LOC105047353 LOC105047395 LOC105047407 LOC105047445 LOC105047452 LOC105047458 LOC105047466 LOC105047469 LOC105047473 LOC105047474 LOC105047478 LOC105047516 LOC105047528 LOC105047547 LOC105047548 LOC105047575 LOC105047601 LOC105047642
LOC105047753 LOC105047821 LOC105047826 LOC105047828 LOC105047846 LOC105047874 LOC105047928 LOC105047971 LOC105047988 LOC105047994 LOC105048036 LOC105048039 LOC105048046 LOC105048065 LOC105048146 LOC105048150 LOC105048176 LOC105048195 LOC105048232 LOC105048248 LOC105048263 LOC105048276 LOC105048277 LOC105048279 LOC105048317
LOC105048345 LOC105048361 LOC105048392 LOC105048421 LOC105048440 LOC105048474 LOC105048501 LOC105048535 LOC105048560 LOC105048585 LOC105048595 LOC105048637 LOC105048757 LOC105048785 LOC105048795 LOC105048801 LOC105048803 LOC105048833 LOC105048838 LOC105048841 LOC105048856 LOC105048861 LOC105048887 LOC105048903 LOC105048904
LOC105048940 LOC105048950 LOC105048997 LOC105049047 LOC105049080 LOC105049081 LOC105049143 LOC105049157 LOC105049166 LOC105049182 LOC105049194 LOC105049198 LOC105049225 LOC105049234 LOC105049237 LOC105049253 LOC105049356 LOC105049367 LOC105049373 LOC105049402 LOC105049418 LOC105049453 LOC105049475 LOC105049522 LOC105049553
LOC105049563 LOC105049580 LOC105049613 LOC105049643 LOC105049645 LOC105049733 LOC105049741 LOC105049775 LOC105049787 LOC105049819 LOC105049835 LOC105049885 LOC105049918 LOC105049964 LOC105049991 LOC105050005 LOC105050010 LOC105050027 LOC105050080 LOC105050155 LOC105050180 LOC105050232 LOC105050282 LOC105050292 LOC105050308
LOC105050357 LOC105050392 LOC105050457 LOC105050459 LOC105050571 LOC105050594 LOC105050611 LOC105050676 LOC105050730 LOC105050741 LOC105050817 LOC105050841 LOC105050882 LOC105050927 LOC105050943 LOC105050951 LOC105050981 LOC105051009 LOC105051049 LOC105051089 LOC105051150 LOC105051206 LOC105051215 LOC105051239 LOC105051317
LOC105051405 LOC105051411 LOC105051414 LOC105051424 LOC105051463 LOC105051525 LOC105051526 LOC105051567 LOC105051586 LOC105051635 LOC105051639 LOC105051640 LOC105051694 LOC105051704 LOC105051710 LOC105051745 LOC105051747 LOC105051749 LOC105051786 LOC105051787 LOC105051816 LOC105051819 LOC105051828 LOC105051851 LOC105051855
LOC105051858 LOC105051907 LOC105051908 LOC105051964 LOC105051998 LOC105051999 LOC105052055 LOC105052120 LOC105052138 LOC105052178 LOC105052192 LOC105052213 LOC105052219 LOC105052242 LOC105052251 LOC105052305 LOC105052326 LOC105052330 LOC105052332 LOC105052468 LOC105052474 LOC105052507 LOC105052525 LOC105052538 LOC105052540
LOC105052559 LOC105052561 LOC105052603 LOC105052608 LOC105052625 LOC105052638 LOC105052664 LOC105052696 LOC105052735 LOC105052771 LOC105052794 LOC105052802 LOC105052827 LOC105052833 LOC105052898 LOC105052961 LOC105052981 LOC105052986 LOC105053072 LOC105053143 LOC105053221 LOC105053276 LOC105053309 LOC105053327 LOC105053339
LOC105053395 LOC105053407 LOC105053492 LOC105053531 LOC105053540 LOC105053551 LOC105053567 LOC105053644 LOC105053724 LOC105053725 LOC105053763 LOC105053784 LOC105053820 LOC105053825 LOC105053836 LOC105053837 LOC105053852 LOC105053861 LOC105053862 LOC105053871 LOC105053881 LOC105054012 LOC105054059 LOC105054078 LOC105054118
LOC105054223 LOC105054264 LOC105054379 LOC105054412 LOC105054413 LOC105054414 LOC105054492 LOC105054498 LOC105054552 LOC105054634 LOC105054671 LOC105054755 LOC105054808 LOC105054843 LOC105054857 LOC105054862 LOC105054864 LOC105054871 LOC105054915 LOC105054977 LOC105055041 LOC105055140 LOC105055187 LOC105055189 LOC105055201
LOC105055235 LOC105055259 LOC105055297 LOC105055314 LOC105055324 LOC105055329 LOC105055340 LOC105055365 LOC105055432 LOC105055521 LOC105055552 LOC105055595 LOC105055597 LOC105055618 LOC105055631 LOC105055688 LOC105055727 LOC105055736 LOC105055749 LOC105055803 LOC105055808 LOC105055852 LOC105055872 LOC105055880 LOC105055910
LOC105055922 LOC105055924 LOC105055971 LOC105056078 LOC105056090 LOC105056151 LOC105056202 LOC105056288 LOC105056309 LOC105056361 LOC105056431 LOC105056533 LOC105056562 LOC105056566 LOC105056674 LOC105056680 LOC105056769 LOC105056806 LOC105056856 LOC105056872 LOC105056913 LOC105056931 LOC105056965 LOC105057004 LOC105057034
LOC105057036 LOC105057103 LOC105057116 LOC105057157 LOC105057159 LOC105057216 LOC105057258 LOC105057279 LOC105057280 LOC105057293 LOC105057307 LOC105057309 LOC105057338 LOC105057358 LOC105057378 LOC105057435 LOC105057559 LOC105057577 LOC105057579 LOC105057599 LOC105057607 LOC105057614 LOC105057615 LOC105057718 LOC105057733
LOC105057745 LOC105057789 LOC105057799 LOC105057814 LOC105057821 LOC105057889 LOC105057908 LOC105057931 LOC105058034 LOC105058080 LOC105058091 LOC105058145 LOC105058160 LOC105058208 LOC105058209 LOC105058213 LOC105058220 LOC105058224 LOC105058254 LOC105058286 LOC105058325 LOC105058386 LOC105058442 LOC105058447 LOC105058478
LOC105058529 LOC105058532 LOC105058537 LOC105058668 LOC105058719 LOC105058751 LOC105058780 LOC105058781 LOC105058794 LOC105058813 LOC105058847 LOC105058863 LOC105058877 LOC105058902 LOC105059009 LOC105059039 LOC105059070 LOC105059104 LOC105059107 LOC105059116 LOC105059128 LOC105059136 LOC105059146 LOC105059157 LOC105059181
LOC105059193 LOC105059201 LOC105059203 LOC105059224 LOC105059255 LOC105059261 LOC105059330 LOC105059331 LOC105059338 LOC105059355 LOC105059362 LOC105059368 LOC105059392 LOC105059406 LOC105059423 LOC105059467 LOC105059477 LOC105059481 LOC105059486 LOC105059503 LOC105059547 LOC105059557 LOC105059582 LOC105059588 LOC105059631
LOC105059669 LOC105059707 LOC105059708 LOC105059743 LOC105059770 LOC105059836 LOC105059865 LOC105059894 LOC105059923 LOC105059975 LOC105059980 LOC105060002 LOC105060014 LOC105060031 LOC105060097 LOC105060147 LOC105060155 LOC105060157 LOC105060246 LOC105060265 LOC105060288 LOC105060314 LOC105060325 LOC105060335 LOC105060385
LOC105060536 LOC105060581 LOC105060637 LOC105060641 LOC105060652 LOC105060659 LOC105060664 LOC105060674 LOC105060765 LOC105060793 LOC105060814 LOC105060822 LOC105060852 LOC105060873 LOC105060937 LOC105060997 LOC105061016 LOC105061059 LOC105061062 LOC105061071 LOC105061091 LOC105061116 LOC105061189 LOC105061211 LOC105061228
LOC105061240 LOC105061313 LOC105061318 LOC105061365 LOC105061368 LOC105061375 LOC105061451 LOC105061457 LOC105061463 LOC105061481 LOC105061515 LOC105061553 psbC TRNAA-UGC TRNAP-AGG TRNAR-CCU TRNAR-UCU TRNAS-GCU TRNAY-GUA

Product: trihelix transcription factor ENAP1
